Pathway: Endocytosis - Varroa destructor (honeybee mite)
KEGG pathway vde04144
Organism: Varroa destructor (honeybee mite) (Eukaryotes > Animals > other Arthropods > Chelicerates)
The steps and any description are KEGG's general ones. This genome's genes are matched to them by orthology.
Class: Cellular Processes > Transport and catabolism

Endocytosis is a mechanism for cells to remove ligands, nutrients, and plasma membrane (PM) proteins, and lipids from the cell surface, bringing them into the cell interior. Transmembrane proteins entering through clathrin-dependent endocytosis (CDE) have sequences in their cytoplasmic domains that bind to the APs (adaptor-related protein complexes) and enable their rapid removal from the PM. In addition to APs and clathrin, there are numerous accessory proteins including dynamin. Depending on the various proteins that enter the endosome membrane, these cargoes are sorted to distinct destinations. Some cargoes, such as nutrient receptors, are recycled back to the PM. Ubiquitylated membrane proteins, such as activated growth-factor receptors, are sorted into intraluminal vesicles and eventually end up in the lysosome lumen via multivesicular endosomes (MVEs). There are distinct mechanisms of clathrin-independent endocytosis (CIE) depending upon the cargo and the cell type.

Interactions and regulation (reference wiring, genes placed by orthology):
* babo phosphorylates Smox.
* The complex of 111246315 [SH3KBP1] + EndoA/EndoB + 111248244 [CBL] binds Egfr/111250724 [FGFR2].
* The complex of lqf + Eps-15 binds Egfr/111250724 [FGFR2].
* Nedd4 group (Nedd4, elgi, Smurf, Su(dx), 111248244 [CBL], 111247668 [MDM2]) ubiquitinates Egfr/111250724 [FGFR2].
* Src64B phosphorylates 111246298 [CAV2].
* Vps45 binds Rbsn-5.
* Rbsn-5 binds Past1 group (Past1, 111244569 [EHD1], 111253581 [EHD1], 111248775 [EHD1]).
* Vps60 binds 111252513 [VPS4]/111252985 [VPS4].
* 111252513 [VPS4]/111252985 [VPS4] binds Vta1.
* 111247487 [CHMP7] binds shrb.
* shrb binds ALiX.
* 111255153 [CHMP1]/111243142 [CHMP1] binds the complex of 111252513 [VPS4]/111252985 [VPS4] + Vta1 and Vps2/111244048 [CHMP2B].
* Hrs binds Stam.
* Mvb12 binds ALiX.

Genes:
* Arf6 (111249485): ADP-ribosylation factor 6 [K07941]
* PIP4K (111244010): phosphatidylinositol 5-phosphate 4-kinase type-2 alpha-like isoform X1 [K00889; EC 2.7.1.68]
* 111250826: phosphatidylinositol 4-phosphate 5-kinase type-1 beta-like isoform X1 [K00889; EC 2.7.1.68]
* Pld (111255302): phospholipase D2-like isoform X1 [K01115; EC 3.1.4.4]
* 111255193: dentin sialophosphoprotein-like isoform X1 [K01528; EC 3.6.5.5]
* Clc (111245550): clathrin light chain-like isoform X1 [K04644]
* 111244734: uncharacterized protein LOC111244734 isoform X1 [K04645]
* Chc (111252611): clathrin heavy chain 1-like [K04646]
* 111253751: AP-2 complex subunit alpha-like isoform X1 [K11824]
* 111246724: AP-2 complex subunit alpha-like isoform X1 [K11824]
* AP-1-2beta (111243458): AP-1 complex subunit beta-1-like [K11825]
* AP-2mu (111246243): AP-2 complex subunit mu [K11826]
* AP-2sigma (111247819): AP-2 complex subunit sigma [K11827]
* babo (111250663): TGF-beta receptor type-1-like isoform X1 [K04674; EC 2.7.11.30]
* Sara (111249335): zinc finger FYVE domain-containing protein 9-like isoform X1 [K04679]
* Smox (111246817): mothers against decapentaplegic homolog 3-like [K23605]
* Egfr (111252123): epidermal growth factor receptor-like [K04361; EC 2.7.10.1]
* 111250724: fibroblast growth factor receptor 2-like isoform X1 [K05093; EC 2.7.10.1]
* 111248244: E3 ubiquitin-protein ligase CBL-like isoform X1 [K04707; EC 2.3.2.27]
* 111246315: SH3 domain-containing kinase-binding protein 1-like isoform X1 [K12470]
* EndoA (111250643): endophilin-A-like isoform X1 [K11247]
* EndoB (111247418): endophilin-B1-like isoform X1 [K11248]
* Amph (111252069): amphiphysin-like isoform X1 [K12562]
* lqf (111247934): epsin-2-like [K12471]
* Eps-15 (111250286): epidermal growth factor receptor substrate 15-like 1 isoform X1 [K12472]
* spartin (111244415): spartin-like isoform X1 [K19366]
* Nedd4 (111253669): E3 ubiquitin-protein ligase NEDD4-like isoform X1 [K10591; EC 2.3.2.26]
* 111247668: E3 ubiquitin-protein ligase Mdm2-like isoform X1 [K06643; EC 2.3.2.27]
* elgi (111251633): E3 ubiquitin-protein ligase NRDP1-like isoform X1 [K11981; EC 2.3.2.27]
* Smurf (111252148): E3 ubiquitin-protein ligase SMURF2-like isoform X1 [K04678; EC 2.3.2.26]
* Su(dx) (111252898): E3 ubiquitin-protein ligase Su(dx)-like [K05633; EC 2.3.2.26]
* 111247299: low density lipoprotein receptor adapter protein 1-B-like [K12474]
* Dab (111250392): mucin-19-like isoform X1 [K12475]
* Gprk1 (111252280): G protein-coupled receptor kinase 1-like isoform X1 [K00910; EC 2.7.11.15]
* Gprk2 (111252092): G protein-coupled receptor kinase 5-like isoform X1 [K08291; EC 2.7.11.16]
* 111251355: phosrestin-2-like isoform X1 [K04439]
* krz (111252108): beta-arrestin-1-like isoform X1 [K04439]
* 111243100: phosrestin-2-like [K04439]
* Arp2 (111243192): actin-related protein 2-like [K17260]
* Arp3 (111253902): actin-related protein 3-like isoform X1 [K18584]
* Arpc1 (111245123): actin-related protein 2/3 complex subunit 1A-like [K05757]
* Arpc2 (111246937): actin-related protein 2/3 complex subunit 2-like isoform X1 [K05758]
* Arpc3A (111247734): actin-related protein 2/3 complex subunit 3-like [K05756]
* Arpc4 (111243750): actin-related protein 2/3 complex subunit 4 isoform X1 [K05755]
* Arpc5 (111247483): actin-related protein 2/3 complex subunit 5-like [K05754]
* 111253525: WAS/WASL-interacting protein family member 1-like isoform X1 [K19475]
* 111243509: heat shock 70 kDa protein 1-like [K03283]
* 111243538: heat shock 70 kDa protein 1-like [K03283]
* 111251692: heat shock 70 kDa protein cognate 4-like [K03283]
* Hsc70-4 (111252303): heat shock 70 kDa protein cognate 4 [K03283]
* 111252954: heat shock 70 kDa protein-like [K03283]
* 111245946: heat shock 70 kDa protein cognate 2-like [K03283]
* 111255116: heat shock cognate 71 kDa protein-like [K03283]
* 111242998: heat shock 70 kDa protein II-like [K03283]
* 111243058: heat shock-related 70 kDa protein 2-like [K03283]
* 111243060: heat shock cognate 71 kDa protein-like [K03283]
* 111250884: heat shock cognate 71 kDa protein-like [K03283]
* 111243059: LOW QUALITY PROTEIN: heat shock cognate 71 kDa protein-like [K03283]
* SWIP (111248780): WASH complex subunit 4-like isoform X1 [K18465]
* Strump (111245188): WASH complex subunit 5-like isoform X1 [K18464]
* 111243929: uncharacterized protein LOC111243929 isoform X1 [K18462]
* 111248246: WASH complex subunit 1-like [K18461]
* CCDC53 (111253370): WASH complex subunit 3-like [K18463]
* cpa (111246795): F-actin-capping protein subunit alpha-like [K10364]
* cpb (111252718): F-actin-capping protein subunit beta isoforms 1 and 2-like [K10365]
* Vps29 (111253562): vacuolar protein sorting-associated protein 29-like [K18467]
* Vps26 (111244095): vacuolar protein sorting-associated protein 26B-like isoform X1 [K18466]
* Vps35 (111252811): vacuolar protein sorting-associated protein 35-like [K18468]
* Snx3 (111246812): sorting nexin-3-like [K17918]
* 111248038: uncharacterized protein LOC111248038 isoform X1 [K11839; EC 3.4.19.12]
* Rab7 (111249163): ras-related protein rab7-like [K07897; EC 3.6.5.2]
* Hrs (111251159): hepatocyte growth factor-regulated tyrosine kinase substrate-like isoform X1 [K12182]
* Stam (111248877): signal transducing adapter molecule 2-like isoform X1 [K04705]
* 111251493: tumor susceptibility gene 101 protein-like [K12183]
* 111251190: tumor susceptibility gene 101 protein-like isoform X1 [K12183]
* Mvb12 (111255174): multivesicular body subunit 12B-like isoform X1 [K12186]
* Vps28 (111244228): vacuolar protein sorting-associated protein 28 homolog isoform X1 [K12184]
* Vsp37A (111243520): vacuolar protein sorting-associated protein 37A-like [K12185]
* Vps37B (111253043): vacuolar protein sorting-associated protein 37B-like isoform X1 [K12185]
* lsn (111243419): vacuolar-sorting protein SNF8-like isoform X1 [K12188]
* 111251420: vacuolar protein-sorting-associated protein 36-like [K12190]
* Vps25 (111246789): vacuolar protein-sorting-associated protein 25-like [K12189]
* 111250408: charged multivesicular body protein 6-like [K12195]
* shrb (111250206): charged multivesicular body protein 4b-like [K12194]
* Vps24 (111253922): charged multivesicular body protein 3-like isoform X1 [K12193]
* Vps2 (111246167): charged multivesicular body protein 2a-like [K12191]
* 111244048: charged multivesicular body protein 2b-like isoform X1 [K12192]
* 111247487: charged multivesicular body protein 7-like [K15053]
* 111252513: vacuolar protein sorting-associated protein 4B-like isoform X1 [K12196]
* 111252985: vacuolar protein sorting-associated protein 4A-like [K12196]
* Vta1 (111246493): vacuolar protein sorting-associated protein VTA1 homolog [K12199]
* 111255153: charged multivesicular body protein 1a-like [K12197]
* 111243142: charged multivesicular body protein 1a-like [K12197]
* Vps60 (111246418): charged multivesicular body protein 5-like [K12198]
* Ist1 (111254978): IST1 homolog isoform X1 [K19476]
* ALiX (111247474): programmed cell death 6-interacting protein-like [K12200]
* Lerp (111246343): cation-independent mannose-6-phosphate receptor-like [K06564]
* Snx1 (111253927): sorting nexin-2-like isoform X1 [K17917]
* 111253070: sorting nexin-32-like [K17920]
* Snx6 (111249793): sorting nexin-6-like [K17920]
* Src64B (111245032): tyrosine-protein kinase SRK2-like [K05704; EC 2.7.10.2]
* 111253147: ras-like GTP-binding protein Rho1 isoform X1 [K04513]
* 111251174: LOW QUALITY PROTEIN: ras-like GTP-binding protein rhoA [K04513]
* 111246298: caveolin-2-like isoform X1 [K12958]
* Rab5 (111251935): ras-related protein Rab-5C-like [K07888, K07889]
* 111250422: rab GTPase-binding effector protein 1-like [K12480]
* Rbsn-5 (111246632): rabenosyn-5-like [K12481]
* 111244569: EH domain-containing protein 1-like isoform X1 [K12483]
* 111253581: EH domain-containing protein 1-like [K12483]
* 111248775: uncharacterized protein LOC111248775 [K12483]
* Past1 (111249743): EH domain-containing protein 3-like [K12483]
* Vps45 (111243571): vacuolar protein sorting-associated protein 45-like isoform X1 [K12479]
* Rab10 (111250131): ras-related protein Rab-10-like [K07903]
* 111243524: ras-related protein Rab-1B-like [K07901]
* Rab35 (111252499): ras-related protein Rab-35-like [K07876]
* 111243446: ras-related protein Rab-11B-like [K07904]
* Khc (111243461): kinesin heavy chain-like isoform X1 [K10396; EC 5.6.1.3]
* 111246035: rab11 family-interacting protein 3-like isoform X1 [K12485]
* baz (111243034): partitioning defective 3 homolog isoform X1 [K04237]
* par-6 (111255032): partitioning defective 6 homolog gamma-like isoform X1 [K06093]
* 111247162: protein kinase C zeta type-like isoform X1 [K18952; EC 2.7.11.13]
* 111243658: protein kinase C-like 3 isoform X1 [K06069; EC 2.7.11.13]
* 111253141: protein kinase C-like 3 isoform X1 [K06069; EC 2.7.11.13]
* aPKC (111253533): protein kinase C iota type-like isoform X1 [K06069; EC 2.7.11.13]
* Cdc42 (111252314): cdc42 homolog [K04393]
* 111245181: probable ADP-ribosylation factor GTPase-activating protein AGD15 [K12486]
* 111245474: probable ADP-ribosylation factor GTPase-activating protein AGD15 [K12486]
* 111249601: stromal membrane-associated protein 1-like isoform X1 [K12486]
* Git (111246027): ARF GTPase-activating protein GIT2-like [K12487]
* Asap (111243439): arfGAP with SH3 domain, ANK repeat and PH domain-containing protein-like isoform X1 [K12488]
* CenB1A (111253529): arf-GAP with coiled-coil, ANK repeat and PH domain-containing protein 2-like isoform X1 [K12489]
* CenG1A (111249112): centaurin-gamma-1A-like isoform X1 [K12491]
* ArfGAP1 (111249264): ADP-ribosylation factor GTPase-activating protein 1-like [K12492]
* ArfGAP3 (111246681): ADP-ribosylation factor GTPase-activating protein 2-like [K12493]
* Efa6 (111255107): uncharacterized protein LOC111255107 isoform X1 [K12494]
* siz (111244256): IQ motif and SEC7 domain-containing protein 2-like isoform X1 [K12495]
* step (111254655): cytohesin-1-like [K18441]
* 111253756: brefeldin A-inhibited guanine nucleotide-exchange protein 1-like isoform X1 [K18442]
* garz (111250247): Golgi-specific brefeldin A-resistance guanine nucleotide exchange factor 1-like isoform X1 [K18443]
* Arf1 (111255505): ADP-ribosylation factor 1 [K07937]
* 111246419: ADP-ribosylation factor 4 [K07939]
